One subsystem of EMBL GEMs Pseudonocardia autotrophica DSM 43083, a genome-scale metabolic model of Pseudonocardia autotrophica DSM 43083: 15 reactions and 16 genes.
The model file names no subsystems; reactions are grouped by the subsystem or pathway that their identifiers have in BiGG, VMH, KEGG or MetaCyc, so a group may be only a fragment of its pathway.

reaction | equation | compartment | EC | gene rule | PMID
Glycolaldehyde dehydrogenase | Glycolaldehyde + H2O + NAD+ => Glycolate + 2 H+ + NADH | cytosol | 1.2.1.21 | WP_073574047.1 or WP_073575704.1 | -
2-amino-4-hydroxy-6-hydroxymethyldihydropteridine diphosphokinase | ATP + 2 Amino 4 hydroxy 6 hydroxymethyl 7 8 dihydropteridine => AMP + H+ + 2 Amino 4 hydroxy 6 hydroxymethyl 7 8 dihydropteridine diphosphate | cytosol | - | WP_073576765.1 | -
Dihydropteroate synthase | 4-Aminobenzoate + 2 Amino 4 hydroxy 6 hydroxymethyl 7 8 dihydropteridine diphosphate => Dihydropteroate + Diphosphate | cytosol | 2.5.1.15 | WP_073576927.1 or WP_083657976.1 | -
Aminomethyltransferase | 5-Formyltetrahydrofolate + H+ => H2O + 5,10-Methenyltetrahydrofolate | cytosol | 2.1.2.10 | WP_073576177.1 or WP_083658098.1 | -
Methenyltetrahydrofolate cyclohydrolase | H2O + 5,10-Methenyltetrahydrofolate <=> 10-Formyltetrahydrofolate + H+ | cytosol | 3.5.4.9 | WP_073575427.1 or WP_073575515.1 or WP_073576411.1 | -
Formyltetrahydrofolate deformylase | 10-Formyltetrahydrofolate + H2O => Formate + H+ + 5,6,7,8-Tetrahydrofolate | cytosol | 3.5.1.10 | WP_073575426.1 or WP_073576175.1 or WP_073577883.1 | -
Glycine Cleavage System | Glycine + NAD+ + 5,6,7,8-Tetrahydrofolate => CO2 + 5,10-Methylenetetrahydrofolate + NADH + Ammonium | cytosol | 2.1.2.10 | WP_073574900.1 | -
Methylenetetrahydrofolate dehydrogenase (NADP) | 5,10-Methylenetetrahydrofolate + NADP+ <=> 5,10-Methenyltetrahydrofolate + NADPH | cytosol | 1.5.1.5 | WP_073575427.1 or WP_073576411.1 | -
Tetrahydrofolate aminomethyltransferase | H2O + 5,10-Methenyltetrahydrofolate => 5-Formyltetrahydrofolate + H+ | cytosol | 2.1.2.10 | - | -
5 formethyltetrahydrofolate cyclo ligase | 5-Formyltetrahydrofolate + ATP => ADP + 5,10-Methenyltetrahydrofolate + Phosphate | cytosol | 6.3.3.2 | WP_073577595.1 | -
5-Formyltetrahydrofolate | 5-Formyltetrahydrofolate + L-Glutamate + H+ => 5,6,7,8-Tetrahydrofolate + N-Formyl-L-glutamate | cytosol | 2.1.2.5 | - | -
Methylenetetrahydrofolate dehydrogenase  NAD | 5,10-Methylenetetrahydrofolate + NAD+ => 5,10-Methenyltetrahydrofolate + NADH | cytosol | 1.5.1.15 | WP_073576411.1 | -
5,10-methylenetetrahydrofolate reductase (NADH) | 2 H+ + 5,10-Methylenetetrahydrofolate + NADH => 5-Methyltetrahydrofolate + NAD+ | cytosol | 1.5.1.20 | WP_073574255.1 | -
5,10-methylenetetrahydrofolate reductase (NADH) | H+ + 5,10-Methylenetetrahydrofolate + NADH => 5-Methyltetrahydrofolate + NAD+ | cytosol | 1.5.1.20 | WP_073574255.1 | -
5 10 methylenetetrahydrofolatereductase  NADPH | 2 H+ + 5,10-Methylenetetrahydrofolate + NADPH => 5-Methyltetrahydrofolate + NADP+ | cytosol | 1.5.1.20 | WP_073574255.1 | -

Subsystem: Folate Metabolism